A KEGG organism pathway
Organism: Acidithiobacillus ferrianus (Prokaryotes > Bacteria > other Pseudomonadota > Acidithiobacillus)
Genes are placed on KEGG's reference pathway by orthology. The organism may not use every step.
Only part of this genome's gene assignments is listed here.

[Reaction sequence 1]
1. Nitrate <=> Nitrite. Nitrite + Acceptor + H2O <=> Nitrate + Reduced acceptor (R00798, EC 1.7.99.-). Catalysed by assimilatory nitrate reductase catalytic subunit: GL267_007135.
2. Nitrite => Ammonia. Ammonia + 3 NAD+ + 2 H2O <=> Nitrite + 3 NADH + 3 H+ (R00787, EC 1.7.1.4). Catalysed by nitrite reductase [NAD(P)H] small subunit: nirD (GL267_007130); nitrite reductase [NAD(P)H] large subunit: nirB (GL267_007125). Alternatively: Ammonia + 3 NADP+ + 2 H2O <=> Nitrite + 3 NADPH + 3 H+ (R00789, EC 1.7.1.4). Catalysed by nitrite reductase [NAD(P)H] small subunit: nirD; nitrite reductase [NAD(P)H] large subunit: nirB.

[Further reactions]
- Nitrogen => Ammonia. 16 ATP + Nitrogen + 8 Reduced ferredoxin + 8 H+ + 16 H2O <=> 16 Orthophosphate + 16 ADP + 8 Oxidized ferredoxin + 2 Ammonia + Hydrogen (R05185, EC 1.18.6.1). Catalysed by nitrogenase molybdenum-iron protein alpha chain: nifD (GL267_007560); nitrogenase iron protein NifH: nifH (GL267_007555).
- L-Glutamate <=> Ammonia. L-Glutamate + NADP+ + H2O <=> 2-Oxoglutarate + Ammonia + NADPH + H+ (R00248, EC 1.4.1.13). Catalysed by glutamate synthase (NADPH) large chain: gltB (GL267_005285).
- L-Glutamine => L-Glutamate. 2 L-Glutamate + NADP+ <=> L-Glutamine + 2-Oxoglutarate + NADPH + H+ (R00114, EC 1.4.1.13). Catalysed by glutamate synthase (NADPH) large chain: gltB.
- CO2 => HCO3-. HCO3- + H+ <=> CO2 + H2O (R10092, EC 4.2.1.1). Catalysed by carbonic anhydrase: GL267_008855.
- HCO3- + Cyanate => Carbamate. Cyanate + H+ + HCO3- <=> CO2 + Carbamate (R03546, EC 4.2.1.104). Catalysed by cyanate lyase: cynS (GL267_006215).
- Hydroxylamine => Ammonia. Ammonia + NAD+ + H2O <=> Hydroxylamine + NADH + H+ (R00143, EC 1.7.99.1). Catalysed by hydroxylamine reductase: hcp (GL267_015220).

The pathway described above: Nitrogen metabolism - Acidithiobacillus ferrianus
KEGG pathway afh00910
Class: Metabolism > Energy metabolism

[Modules complete in this genome]
- Assimilatory nitrate reduction, nitrate => ammonia (M00531)
